LPS core biosynthesis in Fibrisoma montanum

Class: Bacterial outer membrane biogenesis. Proteins placed by automatic annotation (unreviewed entries).

Member: lipid IVA 3-deoxy-D-manno-octulosonic acid transferase (EC 2.4.99.12). Genes: DYU11_25800 (A0A418M0B3)
  lipid IVA (E. coli) + CMP-3-deoxy-beta-D-manno-octulosonate = alpha-Kdo-(2->6)-lipid IVA (E. coli) + CMP + H(+) [RHEA:28066]
